Pathway: Ethylbenzene degradation - Ralstonia pickettii DTP0602
KEGG pathway rpj00642
Organism: Ralstonia pickettii DTP0602 (Prokaryotes > Bacteria > Betaproteobacteria > Ralstonia)
Derived from the reference map by orthology, which does not show that the pathway is active here.
Class: Metabolism > Xenobiotics biodegradation and metabolism

[Reactions]
Ethylbenzene => Styrene. Ethylbenzene <=> Styrene + 2 H+ (R05424, EC 1.14.12.12). Catalysed by naphthalene 1,2-dioxygenase ferredoxin component: N234_28715; naphthalene 1,2-dioxygenase ferredoxin reductase component: N234_28700.
Ethylbenzene => (S)-1-Phenylethanol. Ethylbenzene + Oxygen + NADH + H+ <=> (S)-1-Phenylethanol + NAD+ + H2O (R05425, EC 1.14.12.12). Catalysed by naphthalene 1,2-dioxygenase ferredoxin component: N234_28715; naphthalene 1,2-dioxygenase ferredoxin reductase component: N234_28700.
Acetophenone => 2-Hydroxyacetophenone. 2 Acetophenone + Oxygen <=> 2 2-Hydroxyacetophenone (R05427, EC 1.14.12.12). Catalysed by naphthalene 1,2-dioxygenase ferredoxin component: N234_28715; naphthalene 1,2-dioxygenase ferredoxin reductase component: N234_28700.
Benzoylacetyl-CoA => Acetyl-CoA + Benzoyl-CoA. Benzoylacetyl-CoA + CoA <=> Benzoyl-CoA + Acetyl-CoA (R05506, EC 2.3.1.16). Catalysed by acetyl-CoA acyltransferase: N234_10955, N234_02240.
(S)-1-Phenylethanol => Acetophenone. (S)-1-Phenylethanol + Oxygen + NADH + H+ <=> Acetophenone + NAD+ + 2 H2O (R05426, EC 1.14.12.12). Catalysed by naphthalene 1,2-dioxygenase ferredoxin component: N234_28715; naphthalene 1,2-dioxygenase ferredoxin reductase component: N234_28700.
Ethylbenzene => cis-1,2-Dihydro-3-ethylcatechol. Ethylbenzene + Oxygen + NADH + H+ <=> cis-1,2-Dihydro-3-ethylcatechol + NAD+ (R05440, EC 1.14.12.-). Catalysed by ethylbenzene dioxygenase subunit alpha: N234_29195; ethylbenzene dioxygenase subunit beta: N234_29190; ethylbenzene dioxygenase ferredoxin component: N234_29200.
